Glycogen biosynthesis in Phyllobacterium endophyticum

Class: Glycan biosynthesis. Proteins placed by automatic annotation (unreviewed entries).

Other members. Genes: glgB (CU100_19765, A0A2P7ANU4)
